A KEGG organism pathway
Organism: Leptospirillum ferriphilum ML-04 (Prokaryotes > Bacteria > Nitrospirota > Leptospirillum)
The steps and any description are KEGG's general ones. This genome's genes are matched to them by orthology.

## Reaction sequence 1
1) L-Glutamate => N-Acetyl-L-glutamate. Acetyl-CoA + L-Glutamate <=> CoA + N-Acetyl-L-glutamate (R00259, EC 2.3.1.1). Catalysed by glutamate N-acetyltransferase / amino-acid N-acetyltransferase: argJ (LFML04_2353); amino-acid N-acetyltransferase: argA (LFML04_2115).
2) N-Acetyl-L-glutamate => N-Acetyl-L-glutamate 5-phosphate. ATP + N-Acetyl-L-glutamate <=> ADP + N-Acetyl-L-glutamate 5-phosphate (R02649, EC 2.7.2.8). Catalysed by acetylglutamate kinase: LFML04_0285.
3) N-Acetyl-L-glutamate 5-phosphate => N-Acetyl-L-glutamate 5-semialdehyde. N-Acetyl-L-glutamate 5-semialdehyde + Orthophosphate + NADP+ <=> N-Acetyl-L-glutamate 5-phosphate + NADPH + H+ (R03443, EC 1.2.1.38). Catalysed by N-acetyl-gamma-glutamyl-phosphate reductase: argC (LFML04_2354).
4) N-Acetyl-L-glutamate 5-semialdehyde => N-Acetylornithine. N-Acetylornithine + 2-Oxoglutarate <=> N-Acetyl-L-glutamate 5-semialdehyde + L-Glutamate (R02283, EC 2.6.1.11). Catalysed by acetylornithine/N-succinyldiaminopimelate aminotransferase: LFML04_2321.
5) N-Acetylornithine <=> L-Ornithine. N-Acetylornithine + L-Glutamate <=> L-Ornithine + N-Acetyl-L-glutamate (R02282, EC 2.3.1.35). Catalysed by glutamate N-acetyltransferase / amino-acid N-acetyltransferase: argJ.

## Reaction sequence 2
1) Carbamoyl phosphate + L-Ornithine => L-Citrulline. Carbamoyl phosphate + L-Ornithine <=> Orthophosphate + L-Citrulline (R01398, EC 2.1.3.3). Catalysed by ornithine carbamoyltransferase: argF (LFML04_2320).
2) L-Citrulline + L-Aspartate => N-(L-Arginino)succinate. ATP + L-Citrulline + L-Aspartate <=> AMP + Diphosphate + N-(L-Arginino)succinate (R01954, EC 6.3.4.5). Catalysed by argininosuccinate synthase: argG (LFML04_2319).
3) N-(L-Arginino)succinate => L-Arginine + Fumarate. N-(L-Arginino)succinate <=> Fumarate + L-Arginine (R01086, EC 4.3.2.1). Catalysed by argininosuccinate lyase: argH (LFML04_2318).

## Reaction sequence 3 (genes listed for only part of it)
1) Ammonia => L-Glutamine. ATP + L-Glutamate + Ammonia <=> ADP + Orthophosphate + L-Glutamine (R00253, EC 6.3.1.2). Catalysed by glutamine synthetase: glnA (LFML04_1897).
2) L-Glutamine => Carbamoyl phosphate. 2 ATP + L-Glutamine + HCO3- + H2O <=> 2 ADP + Orthophosphate + L-Glutamate + Carbamoyl phosphate (R00575, EC 6.3.5.5). Catalysed by carbamoyl-phosphate synthase large subunit: carB (LFML04_1907); carbamoyl-phosphate synthase small subunit: LFML04_1909.
3) Carbamoyl phosphate => L-Citrulline. Reaction R01398 (argF), as in step 1 of reaction sequence 2.
4) L-Citrulline => N-(L-Arginino)succinate. Reaction R01954 (argG), as in step 2 of reaction sequence 2.
5) N-(L-Arginino)succinate => L-Arginine. Reaction R01086 (argH), as in step 3 of reaction sequence 2.
6) L-Arginine => CO2 + Ammonia. Reaction R13308. No gene is listed for this step.

## Further reactions
- L-Glutamine => Ammonia. L-Glutamine + H2O <=> L-Glutamate + Ammonia (R00256, EC 3.5.1.2, 6.3.5.5). Catalysed by carbamoyl-phosphate synthase large subunit: carB; carbamoyl-phosphate synthase small subunit: LFML04_1909; phosphoribosylformylglycinamidine synthase subunit PurQ / glutaminase: LFML04_1556.
- 2-Oxoglutarate => L-Glutamate. L-Aspartate + 2-Oxoglutarate <=> Oxaloacetate + L-Glutamate (R00355, EC 2.6.1.1). Catalysed by aspartate aminotransferase: LFML04_1268.

Name of this pathway: Arginine biosynthesis - Leptospirillum ferriphilum ML-04
KEGG pathway lfi00220
Class: Metabolism > Amino acid metabolism

## Modules complete in this genome
- Ornithine biosynthesis, glutamate => ornithine (M00028)
- Arginine biosynthesis, ornithine => arginine (M00844)
